Organism: Chenopodium quinoa
Source: MapMan bin assignment (MapMan store resource 546)

Glutathione S-conjugate transporter (2):
aur62036484-ra, aur62043005-ra

MapMan bin: External stimuli response > toxic compounds > arsenic > vacuolar sequestration
Identifier: 26.7.2.4
Parent bin: External stimuli response > toxic compounds > arsenic
Child terms with annotated genes: External stimuli response > toxic compounds > arsenic > vacuolar sequestration > glutathione S-conjugate transporter (2)
